Organism: Dokdonia donghaensis DSW-1. Proteins placed by automatic annotation (unreviewed entries).

Member: dTDP-4-dehydrorhamnose 3,5-epimerase (EC 5.1.3.13). Genes: NV36_01705 (A0A0A2GQW0)
  dTDP-4-dehydro-6-deoxy-alpha-D-glucose = dTDP-4-dehydro-beta-L-rhamnose [RHEA:16969]
Member: dTDP-4-dehydrorhamnose reductase (EC 1.1.1.133). Genes: NV36_01710 (A0A0A2GZ27), NV36_03790 (A0A0A2H048)
  dTDP-beta-L-rhamnose + NADP(+) = dTDP-4-dehydro-beta-L-rhamnose + NADPH + H(+) [RHEA:21796]

Pathway: dTDP-L-rhamnose biosynthesis (carbohydrate biosynthesis) in Dokdonia donghaensis DSW-1.
